A KEGG organism pathway
Organism: Sphingopyxis terrae subsp. terrae (Prokaryotes > Bacteria > Alphaproteobacteria > Sphingopyxis)
Genes are placed on KEGG's reference pathway by orthology. The organism may not use every step.

Reaction sequence 1
1. UDP-N-acetyl-alpha-D-glucosamine <=> UDP-N-acetyl-D-mannosamine (R00420, EC 5.1.3.14). Catalysed by UDP-N-acetylglucosamine 2-epimerase (non-hydrolysing): AOA14_13490.
2. UDP-N-acetyl-D-mannosamine => UDP-N-acetyl-D-mannosaminouronate. UDP-N-acetyl-D-mannosamine + 2 NAD+ + H2O <=> UDP-N-acetyl-D-mannosaminouronate + 2 NADH + 2 H+ (R03317, EC 1.1.1.336). Catalysed by UDP-N-acetyl-D-mannosaminuronic acid dehydrogenase: AOA14_13485.

Reaction sequence 2 (genes listed for only part of it)
1. UDP-N-acetyl-alpha-D-glucosamine => UDP-N-acetyl-2-amino-2-deoxy-D-glucuronate. UDP-N-acetyl-alpha-D-glucosamine + 2 NAD+ + H2O <=> UDP-N-acetyl-2-amino-2-deoxy-D-glucuronate + 2 NADH + 2 H+ (R00421, EC 1.1.1.136). Catalysed by UDP-N-acetyl-D-glucosamine/UDP-N-acetyl-D-galactosamine dehydrogenase: AOA14_13525.
2. UDP-N-acetyl-2-amino-2-deoxy-D-glucuronate <=> UDP-N-acetyl-D-galactosaminuronic acid. Reaction R08706. No gene is listed for this step.
3. From the substrate of step 1: UDP-N-acetyl-alpha-D-glucosamine => UDP-N-acetyl-D-galactosamine. Reaction R00418. No gene is listed for this step.
4. UDP-N-acetyl-D-galactosamine => UDP-N-acetyl-D-galactosaminuronic acid. UDP-N-acetyl-D-galactosamine + 2 NAD+ + H2O <=> UDP-N-acetyl-D-galactosaminuronic acid + 2 NADH + 2 H+ (R06894, EC 1.1.1.-). Catalysed by UDP-N-acetyl-D-glucosamine/UDP-N-acetyl-D-galactosamine dehydrogenase: AOA14_13525.

Further reactions
- UDP-N-acetyl-alpha-D-glucosamine => UDP-2-acetamido-4-dehydro-2,6-dideoxyglucose. UDP-N-acetyl-alpha-D-glucosamine <=> UDP-2-acetamido-4-dehydro-2,6-dideoxyglucose + H2O (R10266, EC 4.2.1.135). Catalysed by UDP-N-acetylglucosamine 4,6-dehydratase: AOA14_13575.
- UDP-glucose => UDP-glucuronate. UDP-glucose + H2O + 2 NAD+ <=> UDP-glucuronate + 2 NADH + 2 H+ (R00286, EC 1.1.1.22). Catalysed by UDPglucose 6-dehydrogenase: AOA14_13625.
- D-Mannose 1-phosphate <=> GDP-mannose. GTP + D-Mannose 1-phosphate <=> Diphosphate + GDP-mannose (R00885, EC 2.7.7.13). Catalysed by mannose-1-phosphate guanylyltransferase: AOA14_14520.
- D-Glucose 1-phosphate <=> UDP-glucose. UTP + D-Glucose 1-phosphate <=> Diphosphate + UDP-glucose (R00289, EC 2.7.7.9). Catalysed by UTP--glucose-1-phosphate uridylyltransferase: AOA14_10090.
- N-Acetyl-alpha-D-glucosamine 1-phosphate => UDP-N-acetyl-alpha-D-glucosamine. UTP + N-Acetyl-alpha-D-glucosamine 1-phosphate <=> Diphosphate + UDP-N-acetyl-alpha-D-glucosamine (R00416, EC 2.7.7.23). Catalysed by bifunctional UDP-N-acetylglucosamine pyrophosphorylase / glucosamine-1-phosphate N-acetyltransferase: glmU (AOA14_17195).

The pathway described above: O-Antigen nucleotide sugar biosynthesis - Sphingopyxis terrae subsp. terrae
KEGG pathway ster00541
Class: Metabolism > Glycan biosynthesis and metabolism

Modules complete in this genome
- UDP-ManNAcA biosynthesis, UDP-GlcNAc => UDP-ManNAcA (M01014)
